β-carotene biosynthesis

Organism: Zea mays B97
Source: MaizeGDB_E2P2_B97 E2P2 pathway table (computationally predicted pathway/genome database)

Identifier: PWY-5943
Pathway class: C40 Carotenoid Biosynthesis
Evidence in the reference record: computational, experimental
References: PMID 9391170

Summary (from the reference record of this pathway):
General information: Carotenoids with cyclic ends are integral constituents of plants, algae and cyanobacteria photosynthetic reaction centers. Animals, including humans, cannot synthesize carotenoids, although they are an essential source of retinoids and vitamin A. These isoprenoids pigments are lipid-soluble and are involved in a variety of functions including: protection against photooxidative stress through energy-dissipation of excess light absorbed by the antenna pigments; light-harvest for photosynthesis; the prominent lutein, as well as zeaxanthin, are involved in the reduction of cataract and macular degeneration; others are exploited as coloring agents in flowers and fruits to attract pollinators (and in industry as food colorant) and agents of seed dispersal; finally they are precursors for the plant growth hormone abscisic acid and vitamin A (for a succinct review of the applications of carotenoids, see [PMID 15012246]). Carotenoids are C40 isoprenoids which consist of eight isoprene units and can be divided in two major groups: carotene and xanthophylls. Carotenes are linear or cyclized hydrocarbons such as lycopene, α-carotene and β-carotene. Xanthophylls are oxygenated derivatives (epoxy, keto or hydroxyl groups) of carotenes; for example: lutein, zeaxanthin. The carotenoid composition varies from species to species; the concentration and composition of xanthophylls are affected by light intensity and the accumulation of specific carotenoids in fruit and flower chromoplasts is a highly, developmentally regulated process [PMID 12232210, 8485401]. Important carotenoids variations are observed during fruit ripening (for review, see [PMID 10205893]). Higher plant chloroplasts typically accumulate lutein, β-carotene, violaxanthin and neoxanthin in the thylakoid membrane-bound photosystems [PMID 1885603]. β-Carotene is generally found in the reaction center where it plays a critical photoprotective role by quenching triplet chlorophyll and singlet oxygen, and can undergo rapid degradation during photooxidation. Adjacent to the reaction centers, in the core complex proteins, β-carotene and lutein can be found [PMID 1885603, 8444169]. Finally, the surrounding antenna complexes contain xanthophylls (lutein, violaxanthin and neoxanthin) [PMID 1885603, 8444169]. In the chromoplasts of ripening fruits and flower petals, and in the chloroplasts of senescing leaves, the carotenoids are found in membranes or in oil bodies or other structures within the stroma. This pathway: An important branch-point in the biosynthesis of carotenoids lies in the cyclization of the linear, pink all-trans-lycopene into carotenes with all-β-, all-ε- or mixed β and ε rings. The cyclization reactions are catalyzed by lycopene β- or ε-cyclases. These cyclases all share a conserved amino acid sequence signature and bind dinucleotides such as FAD and NADP [PMID 8837512], but otherwise share little resemblance. A single cyclization performed by a lycopene β-cyclase adds a β ring at one end, resulting in γ-carotene. A second cyclization at the other end produces all-trans-β-carotene.

Steps:
1. all-trans-lycopene => γ-carotene (EC 5.5.1.19; RXN1F-150)
   no enzyme is linked to this step in the database
2. γ-carotene => β-carotene (EC 5.5.1.19; RXN1F-151)
   enzyme: lycopene beta-cyclase, encoded by Zm00018ab185530, Zm00018ab244430

Genes (2): Zm00018ab185530, Zm00018ab244430
